A KEGG organism pathway
Organism: Chryseobacterium suipulveris (Prokaryotes > Bacteria > Bacteroidota > Chryseobacterium)
The steps and any description are KEGG's general ones. This genome's genes are matched to them by orthology.
Only part of this genome's gene assignments is listed here.

[Reaction sequence 1 (genes listed for only part of it)]
Step 1: Propanoyl-CoA => (S)-Methylmalonyl-CoA. Reaction R01859.
Step 2: (S)-Methylmalonyl-CoA <=> (R)-Methylmalonyl-CoA. (R)-Methylmalonyl-CoA <=> (S)-Methylmalonyl-CoA (R02765, EC 5.1.99.1). Catalysed by methylmalonyl-CoA/ethylmalonyl-CoA epimerase: mce (MTP09_09500).
Step 3: (R)-Methylmalonyl-CoA <=> Succinyl-CoA (R00833, EC 5.4.99.2). Catalysed by methylmalonyl-CoA mutase: scpA (MTP09_00805), MTP09_06525.

[Further reactions]
- (Z)-But-2-ene-1,2,3-tricarboxylate <=> (2S,3R)-3-Hydroxybutane-1,2,3-tricarboxylate. (2S,3R)-3-Hydroxybutane-1,2,3-tricarboxylate <=> (Z)-But-2-ene-1,2,3-tricarboxylate + H2O (R04425, EC 4.2.1.99). Catalysed by aconitate hydratase A / 2-methylisocitrate dehydratase: MTP09_13375.
- (2S,3R)-3-Hydroxybutane-1,2,3-tricarboxylate <=> Succinate. (2S,3R)-3-Hydroxybutane-1,2,3-tricarboxylate <=> Pyruvate + Succinate (R00409, EC 4.1.3.30). Catalysed by isocitrate/methylisocitrate lyase: aceA (MTP09_03955).
- Propanoyl-CoA <=> Propionyladenylate. Propionyladenylate + CoA <=> AMP + Propanoyl-CoA (R00926, EC 6.2.1.1, 6.2.1.17). Catalysed by acetyl-CoA synthetase: acs (MTP09_06875); propionyl-CoA synthetase: MTP09_06880.
- Propionyladenylate <=> Propanoate. ATP + Propanoate <=> Diphosphate + Propionyladenylate (R01354, EC 6.2.1.1, 6.2.1.17). Catalysed by acetyl-CoA synthetase: acs; propionyl-CoA synthetase: MTP09_06880.
- Thiamin diphosphate + 2-Oxobutanoate => 2-(alpha-Hydroxypropyl)thiamine diphosphate. 2-Oxobutanoate + Thiamin diphosphate <=> 2-(alpha-Hydroxypropyl)thiamine diphosphate + CO2 (R10996, EC 1.2.4.4). Catalysed by 2-oxoisovalerate dehydrogenase E1 component: MTP09_07075.
- 2-(alpha-Hydroxypropyl)thiamine diphosphate + Enzyme N6-(lipoyl)lysine <=> Enzyme N6-(S-propyldihydrolipoyl)lysine + Thiamin diphosphate (R10997, EC 1.2.4.4). Catalysed by 2-oxoisovalerate dehydrogenase E1 component: MTP09_07075.
- Enzyme N6-(dihydrolipoyl)lysine => Enzyme N6-(lipoyl)lysine. Enzyme N6-(dihydrolipoyl)lysine + NAD+ <=> Enzyme N6-(lipoyl)lysine + NADH + H+ (R07618, EC 1.8.1.4). Catalysed by dihydrolipoyl dehydrogenase: lpdA (MTP09_05080), lpdA (MTP09_08655).
- Acetyl-CoA => Malonyl-CoA. ATP + Acetyl-CoA + HCO3- <=> ADP + Orthophosphate + Malonyl-CoA (R00742, EC 6.4.1.2). Catalysed by acetyl-CoA carboxylase, biotin carboxylase subunit: accC (MTP09_11675); acetyl-CoA carboxylase carboxyl transferase subunit alpha: MTP09_11625; acetyl-CoA carboxylase carboxyl transferase subunit beta: accD (MTP09_00505); acetyl-CoA carboxylase biotin carboxyl carrier protein: accB (MTP09_11680).
- Succinate <=> Succinyl-CoA. ATP + Succinate + CoA <=> ADP + Orthophosphate + Succinyl-CoA (R00405, EC 6.2.1.5). Catalysed by succinyl-CoA synthetase alpha subunit: sucD (MTP09_11005); succinyl-CoA synthetase beta subunit: sucC (MTP09_02190).
- Methylglyoxal => Hydroxyacetone. Methylglyoxal + NADPH + H+ <=> Hydroxyacetone + NADP+ (R02528, EC 1.1.1.-). Catalysed by NADP-dependent alcohol dehydrogenase: MTP09_04260.

This pathway is Propanoate metabolism - Chryseobacterium suipulveris.
KEGG pathway csup00640
Class: Metabolism > Carbohydrate metabolism
